Organism: Gallus gallus

Receptors in cell-cell communication lists:
- LRP5: listed by ConnectomeDB2025; inferred from the human pair; PMID 37166989
- LRP6: listed by ConnectomeDB2025; inferred from the human pair; PMID 37166989
- LRP8 (Low-density lipoprotein receptor-related protein 8): listed by ConnectomeDB2025; inferred from the human pair; PMID 37435859

Ligand: SELENOP1